Pyrimidine degradation in Swingsia samuiensis AH83

Genome GCF_006542355.1 (Alphaproteobacteria); 6 of 7 orthologous groups present.

- SsuD, Pyrimidine monooxygenase RutA (COG2141; EC 1.14.99.46): E3D00_RS03585 (WP_141460009.1, 345 aa), E3D00_RS08585 (WP_141461723.1, 339 aa)
  (1) uracil + FMNH2 + NADH + O2 = (Z)-3-ureidoacrylate + FMN + NAD(+) + H2O + H(+). (2) thymine + FMNH2 + NADH + O2 = (Z)-2-methylureidoacrylate + FMN + NAD(+) + H2O + H(+)
- PncA, Ureidoacrylate amidohydrolase (COG1335; EC 3.5.1.110): E3D00_RS00875 (WP_141459103.1, 185 aa)
  (1) (Z)-3-ureidoacrylate + H2O + H(+) = (Z)-3-aminoacrylate + NH4(+) + CO2. (2) (Z)-2-methylureidoacrylate + H2O + H(+) = (Z)-2-methylaminoacrylate + NH4(+) + CO2
- RidA, Enamine deaminase RidA (COG0251; EC 3.5.99.10): E3D00_RS04150 (WP_141460213.1, 155 aa), E3D00_RS04860 (WP_141460452.1, 116 aa), E3D00_RS08205 (WP_246091406.1, 120 aa)
  (1) 2-iminobutanoate + H2O = 2-oxobutanoate + NH4(+). (2) 2-iminopropanoate + H2O = pyruvate + NH4(+)
- NfnB, Malonic semialdehyde reductase (COG0778; EC 1.1.1.298): E3D00_RS05260 (WP_141460588.1, 271 aa), E3D00_RS05460 (WP_141460661.1, 208 aa), E3D00_RS08240 (WP_141461604.1, 216 aa), E3D00_RS09325 (WP_141461981.1, 212 aa), E3D00_RS09965 (WP_141462201.1, 200 aa)
  3-hydroxypropanoate + NADP(+) = 3-oxopropanoate + NADPH + H(+)
- YdfG, 3-hydroxy acid dehydrogenase (COG4221; 1.1.1.298;EC 1.1.1.381): E3D00_RS06325 (WP_141460953.1, 250 aa)
  3-hydroxypropanoate + NADP(+) = 3-oxopropanoate + NADPH + H(+); L-allo-threonine + NADP(+) = aminoacetone + CO2 + NADPH
- RutF, NADH-flavin reductase (COG1853; EC 1.5.1.42): E3D00_RS03120 (WP_141459866.1, 158 aa)
  FMNH2 + NAD(+) = FMN + NADH + 2 H(+)
Not found in this genome: UraA (COG2233)
